Organism: Frankia alni ACN14a. Proteins placed by automatic annotation (unreviewed entries).

Member: fructose-bisphosphatase (EC 3.1.3.11). Genes: glpX (FRAAL6145, Q0RCQ6)
  beta-D-fructose 1,6-bisphosphate + H2O = beta-D-fructose 6-phosphate + phosphate [RHEA:11064]
Member: glucose-6-phosphate isomerase (EC 5.3.1.9). Genes: pgi (FRAAL6884, Q0RUK4)
  alpha-D-glucose 6-phosphate = beta-D-fructose 6-phosphate [RHEA:11816]
Member: triose-phosphate isomerase (EC 5.3.1.1). Genes: tpiA (FRAAL4586, Q0RH07)
  D-glyceraldehyde 3-phosphate = dihydroxyacetone phosphate [RHEA:18585]
Member: pyruvate carboxylase (EC 6.4.1.1). Genes: FRAAL0680 (Q0RSV0)
  hydrogencarbonate + pyruvate + ATP = oxaloacetate + ADP + phosphate + H(+) [RHEA:20844]

Pathway: gluconeogenesis (carbohydrate biosynthesis) in Frankia alni ACN14a.
